# Benzoate degradation - Streptomyces rapamycinicus
KEGG pathway src00362
Organism: Streptomyces rapamycinicus (Prokaryotes > Bacteria > Actinomycetota > Streptomyces)
Projected from a reference pathway through KEGG orthologs, so not all of it need apply to this organism.
Class: Metabolism > Xenobiotics biodegradation and metabolism

Catechol ortho-cleavage, catechol => 3-oxoadipate (module M00568, partly present):
Step 1: Catechol => cis,cis-Muconate. Reaction R00817. No gene is listed for this step.
Step 2: cis,cis-Muconate <=> (S)-5-Oxo-2,5-dihydrofuran-2-acetate (R06989, EC 5.5.1.1). Catalysed by muconate cycloisomerase: M271_46885.
Step 3: (S)-5-Oxo-2,5-dihydrofuran-2-acetate <=> 2-Oxo-2,3-dihydrofuran-5-acetate. Reaction R06990. No gene is listed for this step.
Step 4: 2-Oxo-2,3-dihydrofuran-5-acetate => 3-Oxoadipate. 2-Oxo-2,3-dihydrofuran-5-acetate + H2O <=> 3-Oxoadipate (R02991, EC 3.1.1.24). Catalysed by 3-oxoadipate enol-lactonase: M271_40465; 3-oxoadipate enol-lactonase / 4-carboxymuconolactone decarboxylase: M271_32870, M271_13485.

Further reactions:
  Cyclohexane-1-carboxylate => Cyclohexane-1-carbonyl-CoA. Cyclohexane-1-carboxylate + CoA + ATP <=> Cyclohexane-1-carbonyl-CoA + AMP + Diphosphate (R05620, EC 6.2.1.-). Catalysed by cyclohexanecarboxylate-CoA ligase: M271_12370.
  2-Hydroxycyclohexane-1-carbonyl-CoA => 2-Oxocyclohexane-1-carbonyl-CoA. 2-Hydroxycyclohexane-1-carbonyl-CoA + NAD+ <=> 2-Oxocyclohexane-1-carbonyl-CoA + NADH + H+ (R05582, EC 1.1.1.-). Catalysed by 2-hydroxycyclohexanecarboxyl-CoA dehydrogenase: M271_44455, M271_49430.
  Cyclohexane-1-carboxylate => trans-4-Hydroxycyclohexanecarboxylate. Cyclohexane-1-carboxylate + 2 Reduced ferredoxin + Oxygen + 2 H+ <=> trans-4-Hydroxycyclohexanecarboxylate + 2 Oxidized ferredoxin + H2O (R13327, EC 1.14.15.40). Catalysed by 3-phenylpropionate/trans-cinnamate dioxygenase ferredoxin reductase component: M271_33065, M271_43615, M271_35825.
  2-Hydroxy-2,4-pentadienoate => 4-Hydroxy-2-oxopentanoate. 2-Hydroxy-2,4-pentadienoate + H2O <=> 4-Hydroxy-2-oxopentanoate (R02601, EC 4.2.1.80). Catalysed by 2-keto-4-pentenoate hydratase: M271_09220, M271_50385, M271_00320.
  4-Hydroxy-2-oxopentanoate => Acetaldehyde + Pyruvate. Acetaldehyde + Pyruvate <=> 4-Hydroxy-2-oxopentanoate (R00750, EC 4.1.3.39). Catalysed by 4-hydroxy 2-oxovalerate aldolase: M271_00330, M271_50390, M271_09210.
  Acetaldehyde <=> Acetyl-CoA. Acetaldehyde + CoA + NAD+ <=> Acetyl-CoA + NADH + H+ (R00228, EC 1.2.1.10). Catalysed by acetaldehyde dehydrogenase: M271_00325, M271_09215.
  2-Hydroxymuconate semialdehyde => 2-Hydroxymuconate. 2-Hydroxymuconate semialdehyde + NAD+ + H2O <=> 2-Hydroxymuconate + NADH + H+ (R02762, EC 1.2.1.85). Catalysed by aminomuconate-semialdehyde/2-hydroxymuconate-6-semialdehyde dehydrogenase: M271_42595.
  2-Hydroxymuconate <=> gamma-Oxalocrotonate (R03966, EC 5.3.2.6). Catalysed by 4-oxalocrotonate tautomerase: M271_45045.
  gamma-Oxalocrotonate => 2-Hydroxy-2,4-pentadienoate. gamma-Oxalocrotonate <=> 2-Hydroxy-2,4-pentadienoate + CO2 (R02602, EC 4.1.1.77). Catalysed by 2-oxo-3-hexenedioate decarboxylase: M271_50380.
  Benzene-1,2,4-triol => 3-Hydroxy-cis,cis-muconate. Benzene-1,2,4-triol + Oxygen <=> 3-Hydroxy-cis,cis-muconate (R04061, EC 1.13.11.37). Catalysed by hydroxyquinol 1,2-dioxygenase: M271_39995, M271_03105.
  2-Maleylacetate => 3-Oxoadipate. 3-Oxoadipate + NAD+ <=> 2-Maleylacetate + NADH + H+ (R02988, EC 1.3.1.32). Catalysed by maleylacetate reductase: M271_39990, M271_03110.
  3-Oxoadipyl-CoA => Succinyl-CoA + Acetyl-CoA. Succinyl-CoA + Acetyl-CoA <=> CoA + 3-Oxoadipyl-CoA (R00829, EC 2.3.1.16). Catalysed by acetyl-CoA acyltransferase: M271_00795, M271_14340, M271_49460, M271_00520, M271_50570, M271_44235, M271_34000, M271_08545, M271_06305.
  2-Maleylacetate => 3-Oxoadipate. 3-Oxoadipate + NADP+ <=> 2-Maleylacetate + NADPH + H+ (R02989, EC 1.3.1.32). Catalysed by maleylacetate reductase: M271_39990, M271_03110.
  3,4-Dihydroxybenzoate => 3-Carboxy-cis,cis-muconate. 3,4-Dihydroxybenzoate + Oxygen <=> 3-Carboxy-cis,cis-muconate (R01631, EC 1.13.11.3). Catalysed by protocatechuate 3,4-dioxygenase, alpha subunit: M271_32880; protocatechuate 3,4-dioxygenase, beta subunit: M271_32885.
  3-Carboxy-cis,cis-muconate => 2-Carboxy-2,5-dihydro-5-oxofuran-2-acetate. 2-Carboxy-2,5-dihydro-5-oxofuran-2-acetate <=> 3-Carboxy-cis,cis-muconate (R03307, EC 5.5.1.2). Catalysed by 3-carboxy-cis,cis-muconate cycloisomerase: M271_32875.
  2-Carboxy-2,5-dihydro-5-oxofuran-2-acetate <=> 2-Oxo-2,3-dihydrofuran-5-acetate. 2-Carboxy-2,5-dihydro-5-oxofuran-2-acetate <=> 2-Oxo-2,3-dihydrofuran-5-acetate + CO2 (R03470, EC 4.1.1.44). Catalysed by 4-carboxymuconolactone decarboxylase: M271_11970, M271_11670, M271_41155, M271_01250, M271_13120, M271_11675; 3-oxoadipate enol-lactonase / 4-carboxymuconolactone decarboxylase: M271_32870, M271_13485.
  Parapyruvate => Pyruvate. Parapyruvate <=> 2 Pyruvate (R00008, EC 4.1.3.17). Catalysed by 4-hydroxy-4-methyl-2-oxoglutarate aldolase: M271_47890, M271_45990.
  4-Hydroxybenzoate <=> 3,4-Dihydroxybenzoate. 4-Hydroxybenzoate + Oxygen + NADPH + H+ <=> 3,4-Dihydroxybenzoate + NADP+ + H2O (R01298, EC 1.14.13.2). Catalysed by p-hydroxybenzoate 3-monooxygenase: M271_20520, M271_14295, M271_38015.
  3-Hydroxypimeloyl-CoA => 3-Oxopimeloyl-CoA. 3-Hydroxypimeloyl-CoA + NAD+ <=> 3-Oxopimeloyl-CoA + NADH + H+ (R05305, EC 1.1.1.35). Catalysed by 3-hydroxyacyl-CoA dehydrogenase / enoyl-CoA hydratase / 3-hydroxybutyryl-CoA epimerase: M271_11395.
  3-Oxopimeloyl-CoA => Glutaryl-CoA. 3-Oxopimeloyl-CoA + CoA <=> Glutaryl-CoA + Acetyl-CoA (R05586, EC 2.3.1.16). Catalysed by acetyl-CoA acyltransferase: M271_00795, M271_14340, M271_49460, M271_00520, M271_50570, M271_44235, M271_34000, M271_08545, M271_06305.
  Glutaryl-CoA => Crotonoyl-CoA. Glutaryl-CoA + Electron-transferring flavoprotein <=> Crotonoyl-CoA + Reduced electron-transferring flavoprotein + CO2 (R02488, EC 1.3.8.6). Catalysed by glutaryl-CoA dehydrogenase: M271_48970, M271_37615.
  Crotonoyl-CoA => (S)-3-Hydroxybutanoyl-CoA. (S)-3-Hydroxybutanoyl-CoA <=> Crotonoyl-CoA + H2O (R03026, EC 4.2.1.17). Catalysed by enoyl-CoA hydratase: M271_16510; 3-hydroxyacyl-CoA dehydrogenase / enoyl-CoA hydratase / 3-hydroxybutyryl-CoA epimerase: M271_11395.
  (S)-3-Hydroxybutanoyl-CoA => Acetoacetyl-CoA. (S)-3-Hydroxybutanoyl-CoA + NADP+ <=> Acetoacetyl-CoA + NADPH + H+ (R01976, EC 1.1.1.157). Catalysed by 3-hydroxybutyryl-CoA dehydrogenase: M271_10850, M271_24905, M271_48340, M271_06520, M271_17020, M271_13070, M271_13235.
  Acetoacetyl-CoA => Acetyl-CoA. 2 Acetyl-CoA <=> CoA + Acetoacetyl-CoA (R00238, EC 2.3.1.16, 2.3.1.9). Catalysed by acetyl-CoA C-acetyltransferase: M271_44190, M271_11400, M271_44235, M271_44270, M271_00505, M271_12355, M271_16960, M271_29240, M271_34000, M271_43375, M271_08545, M271_06305; acetyl-CoA acyltransferase: M271_00795, M271_14340, M271_49460, M271_00520, M271_50570, M271_44235, M271_34000, M271_08545, M271_06305.
  2-Pyrone-4,6-dicarboxylate => (1E)-4-Oxobut-1-ene-1,2,4-tricarboxylate. 2-Pyrone-4,6-dicarboxylate + H2O <=> (1E)-4-Oxobut-1-ene-1,2,4-tricarboxylate (R04277, EC 3.1.1.57). Catalysed by 2-pyrone-4,6-dicarboxylate lactonase: M271_28945.
  (1E)-4-Oxobut-1-ene-1,2,4-tricarboxylate => 4-Carboxy-4-hydroxy-2-oxoadipate. 4-Carboxy-4-hydroxy-2-oxoadipate <=> (1E)-4-Oxobut-1-ene-1,2,4-tricarboxylate + H2O (R04478, EC 4.2.1.83). Catalysed by 4-oxalmesaconate hydratase: M271_28950.
  4-Carboxy-4-hydroxy-2-oxoadipate <=> Oxaloacetate + Pyruvate (R00350, EC 4.1.3.17). Catalysed by 4-hydroxy-4-methyl-2-oxoglutarate aldolase: M271_47890, M271_45990.
  (1E)-4-Oxobut-1-ene-1,2,4-tricarboxylate <=> (1E,3E)-4-Hydroxybuta-1,3-diene-1,2,4-tricarboxylate (R07839, EC 5.3.2.8). Catalysed by 4-oxalomesaconate tautomerase: M271_45995.

Compounds on the reference map, across all species:
Pyruvate; Acetyl-CoA; Oxaloacetate; Acetaldehyde; Catechol; Succinyl-CoA; Phenol; 4-Hydroxybenzoate; Benzoate; 2,3-Dihydroxybenzoate; 3,4-Dihydroxybenzoate; Acetoacetyl-CoA; Benzoyl-CoA; Glutaryl-CoA; Hydroquinone; 3-Hydroxybenzoate; 2-Hydroxy-2,4-pentadienoate; 2,5-Dihydroxybenzoate; 2-Hydroxymuconate semialdehyde; 3-Oxoadipate; Crotonoyl-CoA; Pimeloyl-CoA; (S)-3-Hydroxybutanoyl-CoA; 3-Carboxy-cis,cis-muconate; 2-Carboxy-2,5-dihydro-5-oxofuran-2-acetate; Benzene; Resorcinol; 2-Maleylacetate; 3-Oxoadipyl-CoA; Glutaconyl-1-CoA; cis,cis-Muconate; 2-Hydroxymuconate; 4-Methoxybenzoate; Benzene-1,2,4-triol; 4-Hydroxybenzoyl-CoA; gamma-Oxalocrotonate; 2-Oxo-2,3-dihydrofuran-5-acetate; 4-Hydroxy-2-oxopentanoate; 2-Pyrone-4,6-dicarboxylate; 3-Hydroxy-cis,cis-muconate; 4-Oxocyclohexanecarboxylate; cis-1,2-Dihydrobenzene-1,2-diol; 4-Carboxy-4-hydroxy-2-oxoadipate; (1E,3E)-4-Hydroxybuta-1,3-diene-1,2,4-tricarboxylate; trans-4-Hydroxycyclohexanecarboxylate; (1E)-4-Oxobut-1-ene-1,2,4-tricarboxylate; 3-Carboxy-2-hydroxymuconate semialdehyde; 4-Carboxy-2-hydroxymuconate semialdehyde; 3-Carboxy-2,5-dihydro-5-oxofuran-2-acetate; 2-Hydroxy-2-hydropyrone-4,6-dicarboxylate; Parapyruvate; 4-Methylene-2-oxoglutarate; (1R,6S)-1,6-Dihydroxycyclohexa-2,4-diene-1-carboxylate; Cyclohexa-1,5-diene-1-carbonyl-CoA; 2-Aminobenzenesulfonate; 3-Sulfocatechol; 3-Hydroxypimeloyl-CoA; 3-Oxopimeloyl-CoA; 6-Carboxyhex-2-enoyl-CoA; 6-Hydroxycyclohex-1-ene-1-carbonyl-CoA; Cyclohexa-2,5-diene-1-carbonyl-CoA; Cyclohexa-1,4-diene-1-carbonyl-CoA; Cyclohex-1-ene-1-carbonyl-CoA; 2-Hydroxycyclohexane-1-carbonyl-CoA; 2-Oxocyclohexane-1-carbonyl-CoA; 6-Oxocyclohex-1-ene-1-carbonyl-CoA; Cyclohexane-1-carboxylate; Cyclohexane-1-carbonyl-CoA; 5-Carboxy-2-pentenoyl-CoA; (S)-5-Oxo-2,5-dihydrofuran-2-acetate; 3,4-Didehydroadipyl-CoA; 3,4-Didehydroadipyl-CoA semialdehyde; 2,3-Epoxy-2,3-dihydrobenzoyl-CoA; 2,6-Dihydroxybenzoate; cis-4-Hydroxycyclohexane-1-carboxylate; 4-Oxocyclohex-2-ene-1-carboxylate; 4-Oxocyclohex-2,5-dienecarboxylate

Related pathways:
  Glycolysis / Gluconeogenesis; Citrate cycle (TCA cycle); Tyrosine metabolism; Phenylalanine metabolism; Chlorocyclohexane and chlorobenzene degradation; Aminobenzoate degradation; Folate biosynthesis
